Sucrose biosynthesis in Nicotiana sylvestris

Class: Glycan biosynthesis. Proteins placed by automatic annotation (unreviewed entries).

Sub-pathway: sucrose from D-fructose 6-phosphate and UDP-alpha-D-glucose
Step 1 of 2: sucrose-phosphate synthase (EC 2.4.1.14). Genes: LOC104224363 (A0A1U7WAN7), LOC104227396 (A0A1U7WD80), LOC104234884 (A0A1U7X7L0), LOC104247669 (A0A1U7YJ93)
  beta-D-fructose 6-phosphate + UDP-alpha-D-glucose = sucrose 6(F)-phosphate + UDP + H(+) [RHEA:22172]
Step 2 of 2: sucrose-phosphate phosphatase (EC 3.1.3.24). Genes: LOC104224388 (A0A1U7WJ97)
  sucrose 6(F)-phosphate + H2O = sucrose + phosphate [RHEA:19289]
